Organism: Halorhabdus tiamatea SARL4B, genome GCF_000470655.1 (Euryarchaeota); 1 of 5 orthologous groups of one pathway present.

- Lpd, Dihydrolipoyl dehydrogenase (COG1249; EC 1.8.1.4): HTIA_RS00525 (WP_008525134.1, 483 aa), HTIA_RS00730 (WP_008523860.1, 455 aa), HTIA_RS03705 (WP_008527229.1, 466 aa)
  N(6)-[(R)-dihydrolipoyl]-L-lysyl-[protein] + NAD(+) = N(6)-[(R)-lipoyl]-L-lysyl-[protein] + NADH + H(+)
Not found in this genome: GcvP1 (COG0403), GcvP2 (COG1003), GcvT (COG0404), GcvH (COG0509)

Pathway or system: Glycine cleavage.
